L-methionine biosynthesis via de novo pathway in Candidatus Thiodiazotropha endolucinida

Class: Amino-acid biosynthesis. Proteins placed by automatic annotation (unreviewed entries).

Sub-pathway: L-homoserine from L-aspartate
Step 1 of 3: aspartate kinase (EC 2.7.2.4). Genes: ask (CODIS_28150, A0A7Z1AEC5)
  L-aspartate + ATP = 4-phospho-L-aspartate + ADP [RHEA:23776]
Step 2 of 3: aspartate-semialdehyde dehydrogenase (EC 1.2.1.11). Genes: asd (CODIS_31370, A0A7Z0VJG3)
  L-aspartate 4-semialdehyde + phosphate + NADP(+) = 4-phospho-L-aspartate + NADPH + H(+) [RHEA:24284]
Step 3 of 3: homoserine dehydrogenase (EC 1.1.1.3). Genes: hom (CODIS_24400, A0A7Z0VKD4)
  L-homoserine + NAD(+) = L-aspartate 4-semialdehyde + NADH + H(+) [RHEA:15757]

Sub-pathway: O-succinyl-L-homoserine from L-homoserine
Step 1 of 1: homoserine O-succinyltransferase (EC 2.3.1.46). Genes: metA (CODIS_38330, A0A7Z0VI05)
  L-homoserine + succinyl-CoA = O-succinyl-L-homoserine + CoA [RHEA:22008]

Sub-pathway: L-homocysteine from O-succinyl-L-homoserine
Step 1 of 1. Genes: metZ (CODIS_27430, A0A7Z1AFC1)
  O-succinyl-L-homoserine + hydrogen sulfide = L-homocysteine + succinate [RHEA:27826]

Sub-pathway: L-methionine from L-homocysteine (MetE route)
Step 1 of 1: 5-methyltetrahydropteroyltriglutamate--homocysteine S-methyltransferase (EC 2.1.1.14). Genes: metE (CODIS_07440, A0A7Z0VPW5)
  5-methyltetrahydropteroyltri-L-glutamate + L-homocysteine = tetrahydropteroyltri-L-glutamate + L-methionine [RHEA:21196]

Sub-pathway: L-methionine from L-homocysteine (MetH route)
Step 1 of 1: methionine synthase (EC 2.1.1.13). Genes: metH (CODIS_23710, A0A7Z0VLE9)
  (6S)-5-methyl-5,6,7,8-tetrahydrofolate + L-homocysteine = (6S)-5,6,7,8-tetrahydrofolate + L-methionine [RHEA:11172]
